Protein biosynthesis > ribosome biogenesis > rRNA biosynthesis > post-transcriptional rRNA modification > methylation > C/D small nucleolar ribonucleoprotein (snoRNP) rRNA methylation complex > snoRNP scaffold component Nop56
Capsicum annuum, MapMan bin assignment (PLAZA 5.0)

Identifier: 17.1.1.2.1.5.2
Parent bin: Protein biosynthesis > ribosome biogenesis > rRNA biosynthesis > post-transcriptional rRNA modification > methylation > C/D small nucleolar ribonucleoprotein (snoRNP) rRNA methylation complex

Genes assigned to this bin (1):
- CAN.G1076.18
